Organism: Rattus norvegicus
EC: 1.1.1.14
Copies in the complex: 4

Function
Converts sorbitol to fructose. Part of the polyol pathway that plays an important role in sperm physiology. May play a role in the sperm motility by providing an energetic source for sperm.

Reactions catalysed
Sorbitol + NAD <=> D-Fructose + NADH

Enzyme or complex: Sorbitol dehydrogenase (Sord, UniProt Q5I0F3)